EMBL GEMs Bermanella marisrubri RED65: Transport
Organism: Bermanella marisrubri RED65
41 reactions and 42 genes.
The model file names no subsystems; reactions are grouped by the subsystem or pathway that their identifiers have in BiGG, VMH, KEGG or MetaCyc, so a group may be only a fragment of its pathway.

1. 2 Phosphoglycolate transport inout via proton symport
   H+ [extracellular space] + 2-Phosphoglycolate [extracellular space] <-> 2-Phosphoglycolate [cytosol] + H+ [cytosol]

2. 4-hydroxy-L-threonine transport
   4-Hydroxy-L-threonine [extracellular space] <-> 4-Hydroxy-L-threonine [periplasm]
   Genes: WP_040297438.1

3. L aspartate reversible transport via proton symport
   L-Aspartate [extracellular space] + H+ [extracellular space] <-> L-Aspartate [cytosol] + H+ [cytosol]
   Genes: WP_007018134.1

4. Cadminum transport out via antiport
   Cadmium [cytosol] + H+ [extracellular space] + Potassium [extracellular space] -> H+ [cytosol] + Potassium [cytosol] + Cadmium [extracellular space]

5. Citrate transport in via Mn complex
   Citrate [extracellular space] + H+ [extracellular space] + Mn2+ [extracellular space] -> Citrate [cytosol] + H+ [cytosol] + Mn2+ [cytosol]

6. Citrate transport in via Ni complex
   Citrate [extracellular space] + H+ [extracellular space] + Nickel [extracellular space] -> Citrate [cytosol] + H+ [cytosol] + Nickel [cytosol]

7. Cobalt (Co+2) transport via diffusion (extracellular to cytoplasm)
   Co2+ [cytosol] <-> Co2+ [extracellular space]

8. D-alanine transport via proton symport
   D-Alanine [extracellular space] + H+ [extracellular space] <-> D-Alanine [cytosol] + H+ [cytosol]
   Genes: WP_007018218.1

9. D-serine transport via proton symport
   H+ [extracellular space] + D-Serine [extracellular space] <-> H+ [cytosol] + D-Serine [cytosol]

10. Iron (II) transport via ABC system
   ATP [cytosol] + H2O [cytosol] + Fe2+ [extracellular space] -> ADP [cytosol] + Fe2+ [cytosol] + H+ [cytosol] + Phosphate [cytosol]
   Genes: WP_007019113.1 or (WP_007018273.1 and WP_007018274.1 and WP_007018275.1)

11. Folate transport via proton simport
   H+ [extracellular space] + Folate [extracellular space] <-> H+ [cytosol] + Folate [cytosol]

12. Formate transport in via proton symport
   Formate [extracellular space] + H+ [extracellular space] -> Formate [cytosol] + H+ [cytosol]
   Genes: WP_007018735.1

13. D-fructose transport via PEP:Pyr PTS
   Phosphoenolpyruvate [cytosol] + D-Fructose [extracellular space] -> D-Fructose 1-phosphate [cytosol] + Pyruvate [cytosol]
   Genes: WP_007018961.1

14. D-glucuronate transport via proton symport, reversible
   D-Glucuronate [extracellular space] + H+ [extracellular space] <-> D-Glucuronate [cytosol] + H+ [cytosol]

15. L glutamate transport via proton symport  reversible
   L-Glutamate [extracellular space] + H+ [extracellular space] <-> L-Glutamate [cytosol] + H+ [cytosol]
   Genes: WP_007018134.1

16. Na+/glutamate symport
   L-Glutamate [extracellular space] + Sodium [extracellular space] -> L-Glutamate [cytosol] + Sodium [cytosol]
   Genes: WP_007018134.1

17. Glycine betaine transport via proton symport, reversible
   Glycine betaine [extracellular space] + H+ [extracellular space] <-> Glycine betaine [cytosol] + H+ [cytosol]
   Genes: WP_007017595.1 or WP_007018268.1

18. Hexadecanoate transport via proton symport
   H+ [extracellular space] + Hexadecanoate (n-C16:0) [extracellular space] -> H+ [cytosol] + Hexadecanoate (n-C16:0) [cytosol]
   Genes: WP_007017925.1

19. Hexadecanoate transport via proton symport
   H+ [periplasm] + Hexadecanoate (n-C16:0) [periplasm] -> H+ [cytosol] + Hexadecanoate (n-C16:0) [cytosol]
   Genes: WP_007017925.1 or WP_040297744.1

20. Potassium transport via uniport (facilitated diffusion)
   Potassium [extracellular space] -> Potassium [cytosol]
   Genes: WP_007018269.1

21. L-leucine transport in via sodium symport
   L-Leucine [periplasm] + Sodium [periplasm] <-> L-Leucine [cytosol] + Sodium [cytosol]

22. L lysine transport out via proton antiport reversible
   L-Lysine [cytosol] + H+ [extracellular space] -> H+ [cytosol] + L-Lysine [extracellular space]
   Genes: WP_007017352.1

23. Magnesium transport in/out via permease (no H+)
   Magnesium [extracellular space] -> Magnesium [cytosol]
   Genes: WP_007018964.1

24. NADH: quinone oxidoreductas, NQR-type
   4 H+ [cytosol] + Sodium [cytosol] + NADH [cytosol] + Ubiquinone-8 [cytosol] -> NAD+ [cytosol] + Ubiquinol-8 [cytosol] + 3 H+ [periplasm] + Sodium [periplasm]
   Genes: WP_007017625.1 and WP_007017626.1 and WP_007017627.1 and WP_007017628.1 and WP_007017629.1 and WP_007017630.1

25. Ammonia ireversible transport (periplasm)
   H+ [periplasm] + Ammonium [periplasm] -> H+ [cytosol] + Ammonium [cytosol]
   Genes: WP_007016675.1 or WP_007018463.1

26. O-antigen unit (O5) translocase
   H+ [periplasm] + Undecaprenyl diphosphate galactose-rhamnose-mannose-abequose-acetyl [cytosol] -> H+ [cytosol] + Undecaprenyl diphosphate galactose-rhamnose-mannose-abequose-acetyl [periplasm]

27. O-antigen unit (O5) translocase
   Undecaprenyl diphosphate galactose-rhamnose-mannose-abequose-acetyl [periplasm] -> Undecaprenyl diphosphate galactose-rhamnose-mannose-abequose-acetyl [extracellular space]

28. Octadecanoate transport via proton symport
   H+ [extracellular space] + Octadecanoate (n-C18:0) [extracellular space] -> H+ [cytosol] + Octadecanoate (n-C18:0) [cytosol]
   Genes: WP_007017925.1

29. Octadecanoate transport via proton symport
   H+ [periplasm] + Octadecanoate (n-C18:0) [periplasm] -> H+ [cytosol] + Octadecanoate (n-C18:0) [cytosol]
   Genes: WP_007016397.1

30. Octadecenoate transport via proton symport
   H+ [periplasm] + Octadecenoate (n-C18:1) [periplasm] -> H+ [cytosol] + Octadecenoate (n-C18:1) [cytosol]
   Genes: WP_007016397.1

31. Phosphate transport in/out via three Na+ symporter
   3 Sodium [extracellular space] + Phosphate [extracellular space] -> 3 Sodium [cytosol] + Phosphate [cytosol]
   Genes: WP_007017251.1

32. L-proline transport via ABC system
   ATP [cytosol] + H2O [cytosol] + L-Proline [extracellular space] -> ADP [cytosol] + H+ [cytosol] + Phosphate [cytosol] + L-Proline [cytosol]
   Genes: WP_007018349.1 and WP_007018350.1 and WP_007018351.1

33. Putrescine transport via ABC system, EC 3.6.3.31
   ATP [cytosol] + H2O [cytosol] + Putrescine [extracellular space] -> ADP [cytosol] + H+ [cytosol] + Phosphate [cytosol] + Putrescine [cytosol]
   Genes: WP_007017328.1 and WP_007017330.1 and WP_007017589.1 and WP_040297638.1

34. Ferredoxin:NAD oxidoreductase ( 2 protons traslocation)
   3 H+ [cytosol] + NAD+ [cytosol] + Ferredoxin (reduced form 4:2) [cytosol] -> NADH [cytosol] + 2 H+ [extracellular space] + Ferredoxin (oxidized form 4:2) [cytosol]
   Genes: WP_007016927.1 and WP_007016928.1 and WP_007016929.1 and WP_007016930.1 and WP_007016931.1 and WP_007016932.1

35. Sulfate transport in via proton symport
   H+ [extracellular space] + Sulfate [extracellular space] -> H+ [cytosol] + Sulfate [cytosol]
   Genes: WP_007017183.1 or WP_007017917.1

36. Sulfur diffusion
   Sulfur [extracellular space] <-> Sulfur [cytosol]
   Genes: none (spontaneous)

37. Thymine transport inout via proton symport
   H+ [extracellular space] + Thymine [extracellular space] <-> H+ [cytosol] + Thymine [cytosol]

38. Trehalose transport via PEP:Pyr PTS, EC 2.7.1.69
   Phosphoenolpyruvate [cytosol] + Trehalose [extracellular space] -> Pyruvate [cytosol] + Alpha,alpha'-Trehalose 6-phosphate [cytosol]

39. Tetradecanoate transport via proton symport
   H+ [extracellular space] + Tetradecanoate (n-C14:0) [extracellular space] -> H+ [cytosol] + Tetradecanoate (n-C14:0) [cytosol]
   Genes: WP_007017925.1

40. Uracil transport in via proton symport
   H+ [extracellular space] + Uracil [extracellular space] -> H+ [cytosol] + Uracil [cytosol]
   Genes: WP_007018899.1

41. Urate permease
   H+ [extracellular space] + Urate [extracellular space] <-> H+ [cytosol] + Urate [cytosol]